Hexose metabolism in Puniceicoccus vermicola

Class: Carbohydrate metabolism. Proteins placed by automatic annotation (unreviewed entries).

Member: aldose 1-epimerase (EC 5.1.3.3). Genes: H5P30_17510 (A0A7X1B118)
  alpha-D-glucose = beta-D-glucose [RHEA:10264]
